Propanoate metabolism in Yeguia hominis
Subsystem of 2763662.3 (emmamglass/ProbioticsAndWomensHealth), a genome-scale metabolic model of Yeguia hominis. It holds 9 reactions and 14 genes.
The model file names no subsystems; reactions are grouped by the subsystem or pathway that their identifiers have in BiGG, VMH, KEGG or MetaCyc, so a group may be only a fragment of its pathway.
Identifiers like mpi:Mpet_1079 are KEGG genes, often of other species, which seem to stand in for this genome's matching genes.

- Propionate + ATP => Propionyladenylate + PPi in the cytosol. ATP:propanoate adenyltransferase (EC 6.2.1.1, 6.2.1.17), encoded by mpi:Mpet_1079 or msv:Mesil_1587 or ruk:A4V00_09210 or rch:RUM_09930 or tpi:TREPR_0157.
- CoA + Propionyladenylate <=> AMP + H+ + Propionyl-CoA in the cytosol. Propionyladenylate:Coa Propionyltransferase (EC 6.2.1.1, 6.2.1.17), encoded by mpi:Mpet_1079 or msv:Mesil_1587 or ruk:A4V00_09210 or rch:RUM_09930 or tpi:TREPR_0157.
- Propionyl-CoA + Phosphate <=> Propionyl phosphate + CoA in the cytosol. PTAALT-RXN (EC 2.3.1.-, 2.3.1.222, 2.3.1.8), encoded by ruk:A4V00_00820.
- ATP + Propionate <=> ADP + Propionyl phosphate in the cytosol. ATP:propanoate phosphotransferase (EC 2.7.2.1, 2.7.2.15), encoded by ruk:A4V00_06255.
- CoA + 2-Oxobutyrate + 2 Oxidizedferredoxin <=> CO2 + H+ + Propionyl-CoA + 2 Reducedferredoxin in the cytosol. 2-oxobutanoate:ferredoxin 2-oxidoreductase (CoA-propanoylating) (EC 1.2.7.1, 1.2.7.2), encoded by tep:TepRe1_2202.
- CoA + 2-Oxobutyrate <=> Formate + Propionyl-CoA in the cytosol. 2-Oxobutanoate formate lyase (EC 2.3.1.-, 2.3.1.54), encoded by bfr:BF4383.
- Glycerone-phosphate => Phosphate + 2-Oxopropanal in the cytosol. Glycerone-Phosphate Phosphate-Lyase (Methylglyoxal-Forming) (EC 4.2.3.3), encoded by capr:EQM14_15315.
- 2-Hydroxybutyrate + NAD <=> NADH + H+ + 2-Oxobutyrate in the cytosol. 2-Hydroxybutyrate:NAD+ oxidoreductase (EC 1.1.1.27), encoded by tbe:Trebr_2038 or rch:RUM_10940 or csh:Closa_1306.
- Propanal + NADH + H+ <=> Optal + NAD in the cytosol. Propane-1,3-diol:NAD+ 1-oxidoreductase (EC 1.1.1.1, 1.1.1.202), encoded by bce:BC2176.